Organism: Prasinoderma coloniale
Source: MapMan bin assignment (PLAZA 5.0)

P-aminobenzoate biosynthesis (3):
PRCOL_00000505 PRCOL_00001238 PRCOL_00004748

Pterin biosynthesis (2):
PRCOL_00005217, PRCOL_00000737

Bifunctional dihydropterin diphosphokinase and dihydropteroate synthase (1):
PRCOL_00003253

Dihydrofolate synthetase (1):
PRCOL_00002571

Dihydrofolate reductase (1):
PRCOL_00000024

Folyl-polyglutamate synthetase (1):
PRCOL_00006377

(THF) interconversions (2):
PRCOL_00002663, PRCOL_00004214

Gamma-glutamyl hydrolase (2):
PRCOL_00000035 PRCOL_00004178

Deformylase (2):
PRCOL_00004292, PRCOL_00002707

MapMan bin: Coenzyme metabolism > tetrahydrofolate metabolism
Identifier: 7.5
Parent bin: Coenzyme metabolism
Child terms with annotated genes: Coenzyme metabolism > tetrahydrofolate metabolism > p-aminobenzoate biosynthesis (3); Coenzyme metabolism > tetrahydrofolate metabolism > pterin biosynthesis (2); Coenzyme metabolism > tetrahydrofolate metabolism > bifunctional dihydropterin diphosphokinase and dihydropteroate synthase (1); Coenzyme metabolism > tetrahydrofolate metabolism > dihydrofolate synthetase (1); Coenzyme metabolism > tetrahydrofolate metabolism > dihydrofolate reductase (1); Coenzyme metabolism > tetrahydrofolate metabolism > folyl-polyglutamate synthetase (1); Coenzyme metabolism > tetrahydrofolate metabolism > tetrahydrofolate (THF) interconversions (2); Coenzyme metabolism > tetrahydrofolate metabolism > gamma-glutamyl hydrolase (GGH) (2); Coenzyme metabolism > tetrahydrofolate metabolism > tetrahydrofolate deformylase (PURU) (2)
